Organism: Callithrix jacchus

Ligands in cell-cell communication lists:
[this receptor]: listed by ConnectomeDB2025; inferred from the human pair; PMID 31358854

Receptor: SLAMF7